Complex: Predicted complex NACAD-RSAD1-WDR53
Organism: Homo sapiens
Complex Portal accession: CPX-15284

Components:
- NACAD (NAC-alpha domain-containing protein 1, UniProt O15069)
- WDR53 (WD repeat-containing protein 53, UniProt Q7Z5U6)
- RSAD1 (Radical S-adenosyl methionine domain-containing protein 1, mitochondrial, UniProt Q9HA92)

hu.MAP: huMAP3_09942.1
Evidence: machine learning method evidence used in automatic assertion (ECO:0008004)